Cysteine Metabolism in Arabia massiliensis Marseille P3078
Subsystem of EMBL GEMs Arabia massiliensis Marseille P3078, a genome-scale metabolic model of Arabia massiliensis Marseille P3078. It holds 9 reactions and 11 genes.
The model file names no subsystems; reactions are grouped by the subsystem or pathway that their identifiers have in BiGG, VMH, KEGG or MetaCyc, so a group may be only a fragment of its pathway.

1. Alanyl aminopeptidase (cys-gly) (AMPTASECG), EC 3.4.13.18
   Cys-Gly + H2O -> L-Cysteine + Glycine  (cytosol)
   Genes: WP_080797711.1

2. Cysteine desulfurase (CYSDSF)
   L-Cysteine -> L-Alanine + Sulfur  (cytosol)
   Genes: WP_080797711.1

3. Cysteine transaminase (CYSTA), EC 2.6.1.3
   2-Oxoglutarate + L-Cysteine <-> L-Glutamate + Mercaptopyruvate  (cytosol)
   Genes: WP_080801011.1

4. Sulfate adenyltransferase (SADT2), EC 2.7.7.4
   ATP + GTP + H2O + Sulfate -> Adenosine 5'-phosphosulfate + GDP + Phosphate + Diphosphate  (cytosol)
   Genes: WP_080803363.1

5. Adenylyl-sulfate kinase (ADSK), EC 2.7.1.25
   Adenosine 5'-phosphosulfate + ATP -> ADP + H+ + 3'-Phosphoadenylyl sulfate  (cytosol)
   Genes: WP_080799559.1

6. Phosphoadenylyl-sulfate reductase (thioredoxin) (PAPSR), EC 1.8.4.8
   3'-Phosphoadenylyl sulfate + Reduced thioredoxin -> 2 H+ + Adenosine 3',5'-bisphosphate + Sulfite + Oxidized thioredoxin  (cytosol)
   Genes: WP_080797096.1 or WP_080804105.1

7. 3',5'-bisphosphate nucleotidase (BPNT), EC 3.1.3.7
   H2O + Adenosine 3',5'-bisphosphate -> AMP + Phosphate  (cytosol)

8. Serine O-acetyltransferase (SERAT), EC 2.3.1.30
   Acetyl-CoA + L-Serine <-> O-Acetyl-L-serine + CoA  (cytosol)
   Genes: WP_080798973.1 or WP_080802568.1 or WP_080802579.1 or WP_080803851.1

9. Cysteine synthase (CYSS), EC 2.5.1.65
   O-Acetyl-L-serine + Hydrogen sulfide -> Acetate + L-Cysteine + H+  (cytosol)
   Genes: WP_080802744.1

Genes: WP_080799559.1, WP_080797711.1, WP_080802744.1, WP_080801011.1, WP_080797096.1, WP_080804105.1, WP_080803363.1, WP_080798973.1, WP_080802568.1, WP_080802579.1, WP_080803851.1